Organism: Solanum tuberosum
Source: MapMan bin assignment (Mercator4 v7, UniTato)

Subunit beta (3):
Soltu.DM.02G026440, Soltu.DM.04G002460, Soltu.DM.05G004470

Subunit gamma (1):
Soltu.DM.03G029270

Subunit delta *(OSCP) (1):
Soltu.DM.01G027540

Subunit delta_ (4):
LOC102585919 Soltu.DM.03G013790 Soltu.DM.05G022170 Soltu.DM.06G012160

Subunit epsilon (3):
- Soltu.DM.03G037670
- Soltu.DM.06G021890
- Soltu.DM.12G008640

MapMan bin: Cellular respiration > oxidative phosphorylation > ATP synthase complex > peripheral MF1 subcomplex
Identifier: 2.4.6.2
Parent bin: Cellular respiration > oxidative phosphorylation > ATP synthase complex
Child terms with annotated genes: Cellular respiration > oxidative phosphorylation > ATP synthase complex > peripheral MF1 subcomplex > subunit beta (3); Cellular respiration > oxidative phosphorylation > ATP synthase complex > peripheral MF1 subcomplex > subunit gamma (1); Cellular respiration > oxidative phosphorylation > ATP synthase complex > peripheral MF1 subcomplex > subunit delta *(OSCP) (1); Cellular respiration > oxidative phosphorylation > ATP synthase complex > peripheral MF1 subcomplex > subunit delta_ (4); Cellular respiration > oxidative phosphorylation > ATP synthase complex > peripheral MF1 subcomplex > subunit epsilon (3)
